Guanine degradation in Marisediminitalea alba

Class: Purine metabolism. Proteins placed by automatic annotation (unreviewed entries).

Sub-pathway: xanthine from guanine
Step 1 of 1: guanine deaminase (EC 3.5.4.3). Genes: guaD (C6Y40_22565, A0A2S9V4H9)
  guanine + H2O + H(+) = xanthine + NH4(+) [RHEA:14665]
